Protein translocation > endoplasmic reticulum > co-translational insertion system > accessory component Sec62
Manihot esculenta, MapMan bin assignment (MapMan store resource 540)

Identifier: 23.3.1.4
Parent bin: Protein translocation > endoplasmic reticulum > co-translational insertion system

Genes assigned to this bin (2):
- LOC110599665 (uncharacterized LOC110599665)
- LOC110618241 (uncharacterized LOC110618241)
